Organism: Segniliparus rotundus DSM 44985, genome GCF_000092825.1 (Actinomycetota); 16 of 20 orthologous groups of one pathway present.

- PurF, Glutamine phosphoribosylpyrophosphate amidotransferase (COG0034; EC 2.4.2.14): SROT_RS15200 (WP_013139906.1, 503 aa)
- PurD, Phosphoribosylamine-glycine ligase (COG0151; EC 6.3.4.13): SROT_RS02250 (WP_013137392.1, 420 aa)
- PurN, Folate-dependent phosphoribosylglycinamide formyltransferase (COG0299; EC 2.1.2.2): SROT_RS07515 (WP_013138417.1, 209 aa)
- PurL1, Phosphoribosylformylglycinamidine (FGAM) synthase, synthetase domain (COG0046; EC 6.3.5.3): SROT_RS12775 (WP_013139440.1, 757 aa)
- PurL2, Phosphoribosylformylglycinamidine (FGAM) synthase, glutamine amidotransferase domain (COG0047; EC 6.3.5.3): SROT_RS15010 (WP_013139870.1, 225 aa)
- PurS, Phosphoribosylformylglycinamidine (FGAM) synthase, PurS subunit (COG1828; EC 6.3.5.3): SROT_RS15005 (WP_013139869.1, 80 aa)
- PurM, Phosphoribosylaminoimidazole (AIR) synthetase (COG0150; EC 6.3.3.1): SROT_RS15155 (WP_013139898.1, 358 aa)
- PurK, Phosphoribosylaminoimidazole carboxylase (NCAIR synthetase) (COG0026; EC 6.3.4.18): SROT_RS14915 (WP_013139849.1, 384 aa)
- PurE, Phosphoribosylcarboxyaminoimidazole (NCAIR) mutase (COG0041; EC 5.4.99.18): SROT_RS14910 (WP_013139848.1, 181 aa)
- PurC, Phosphoribosylaminoimidazole-succinocarboxamide (SAICAR) synthase (COG0152; EC 6.3.2.6): SROT_RS01220 (WP_013137182.1, 295 aa)
- PurB, Adenylosuccinate lyase (COG0015; EC 4.3.2.2): SROT_RS00760 (WP_013137090.1, 476 aa)
- PurH, Phosphoribosylaminoimidazolecarboxamide formyltransferase (AICAR transformylase) (COG0138; EC 2.1.2.3): SROT_RS07520 (WP_013138418.1, 526 aa)
- PurA, Adenylosuccinate synthase (COG0104; EC 6.3.4.4): SROT_RS08115 (WP_013138534.1, 429 aa)
- GuaB, IMP dehydrogenase/GMP reductase (COG0516; EC 1.1.1.205): SROT_RS14750 (WP_013139816.1, 512 aa), SROT_RS14755 (WP_013139817.1, 382 aa)
- GuaA1, GMP synthase, glutamine amidotransferase domain (COG0518; EC 6.3.5.2): SROT_RS04180 (WP_013137763.1, 525 aa)
- GuaA2, GMP synthase, PP-ATPase domain/subunit (COG0519; EC 6.3.5.2): SROT_RS04180 (WP_013137763.1, 525 aa)
Not found in this genome: PurT (COG0027), PurU (COG0788), PurP (COG1759), PurO (COG3363)

Pathway or system: Purine biosynthesis.
